# D-Amino acid metabolism - Microbacterium terricola
KEGG pathway mtec00470
Organism: Microbacterium terricola (Prokaryotes > Bacteria > Actinomycetota > Microbacterium)
Derived from the reference map by orthology, which does not show that the pathway is active here.
Only part of this genome's gene assignments is listed here.
Class: Metabolism > Metabolism of other amino acids

Reactions:
* L-Alanine <=> D-Alanine (R00401, EC 5.1.1.1). Catalysed by alanine racemase: alr (OAU46_12280).
* D-Alanine => D-Alanyl-D-alanine. ATP + 2 D-Alanine <=> ADP + Orthophosphate + D-Alanyl-D-alanine (R01150, EC 6.3.2.4). Catalysed by D-alanine-D-alanine ligase: OAU46_06835.
* D-Glutamine => D-Glutamate. D-Glutamine + H2O <=> D-Glutamate + Ammonia (R01579, EC 3.5.1.2). Catalysed by phosphoribosylformylglycinamidine synthase subunit PurQ / glutaminase: purQ (OAU46_14100).
* D-Glutamate => UDP-N-acetylmuramoyl-L-alanyl-D-glutamate. ATP + UDP-N-acetylmuramoyl-L-alanine + D-Glutamate <=> ADP + Orthophosphate + UDP-N-acetylmuramoyl-L-alanyl-D-glutamate (R02783, EC 6.3.2.9). Catalysed by UDP-N-acetylmuramoylalanine--D-glutamate ligase: murD (OAU46_09325).
* L-Glutamate <=> D-Glutamate (R00260, EC 5.1.1.3). Catalysed by glutamate racemase: murI (OAU46_06420).
* LL-2,6-Diaminoheptanedioate <=> meso-2,6-Diaminoheptanedioate (R02735, EC 5.1.1.7). Catalysed by diaminopimelate epimerase: dapF (OAU46_09970).
* meso-2,6-Diaminoheptanedioate => L-Lysine. meso-2,6-Diaminoheptanedioate <=> L-Lysine + CO2 (R00451, EC 4.1.1.20). Catalysed by diaminopimelate decarboxylase: lysA (OAU46_10575).
